Molybdopterin biosynthesis in Spelaeicoccus albus

Class: Cofactor biosynthesis. Proteins placed by automatic annotation (unreviewed entries).

Member: molybdopterin molybdotransferase (EC 2.10.1.1). Genes: BJY26_000200 (A0A7Z0A7K2), BJY26_002292 (A0A7Z0IHZ4)
  adenylyl-molybdopterin + molybdate = Mo-molybdopterin + AMP + H(+) [RHEA:35047]
Member: GTP 3',8-cyclase (EC 4.1.99.22). Genes: moaA (BJY26_003170, A0A7Z0D4R8)
  GTP + AH2 + S-adenosyl-L-methionine = (8S)-3',8-cyclo-7,8-dihydroguanosine 5'-triphosphate + 5'-deoxyadenosine + L-methionine + A + H(+) [RHEA:49576]
Member: cyclic pyranopterin monophosphate synthase (EC 4.6.1.17). Genes: moaC (BJY26_000199, A0A7Z0AA52)
  (8S)-3',8-cyclo-7,8-dihydroguanosine 5'-triphosphate = cyclic pyranopterin phosphate + diphosphate [RHEA:49580]
